5-methoxycarbonylmethyl-2-thiouridine-tRNA biosynthesis in Xenopus tropicalis

Class: tRNA modification. Proteins placed by automatic annotation (unreviewed entries).

Member: molybdopterin-synthase adenylyltransferase (EC 2.7.7.80); molybdopterin synthase sulfurtransferase (EC 2.8.1.11). Genes: mocs3 (A0A6I8R184)
  [molybdopterin-synthase sulfur-carrier protein]-C-terminal Gly-Gly + ATP + H(+) = [molybdopterin-synthase sulfur-carrier protein]-C-terminal Gly-Gly-AMP + diphosphate [RHEA:43616]
  [molybdopterin-synthase sulfur-carrier protein]-C-terminal Gly-Gly-AMP + S-sulfanyl-L-cysteinyl-[cysteine desulfurase] + AH2 = [molybdopterin-synthase sulfur-carrier protein]-C-terminal-Gly-aminoethanethioate + L-cysteinyl-[cysteine desulfurase] + A + AMP + 2 H(+) [RHEA:48612]
Other members. Genes: elp1 (B2RY98), elp6 (F7CA00), elp2 (A0A5S6N3Q0), elp4 (A0A6I8QCJ1), elp5 (A0A803JGR1), urm1 (A0A803K1Y9), ctu2 (A0A8J1JDG3)
